AGORA2 Campylobacter curvus DSM 6644: Pentose and glucuronate interconversions
Organism: Campylobacter curvus DSM 6644
13 reactions and 16 genes.

- D-ribulose 5-phosphate(2-) <=> D-Arabinose 5-phosphate in the cytosol. arabinose-5-phosphate isomerase (EC 5.3.1.13), encoded by C514_RS0108565. MetaNetX MNXR300.
- L-arabinitol + NADP+ <=> L-arabinose + H+ + NADPH in the cytosol. L-arabinitol:NADP oxidoreductase (EC 1.1.1.21), encoded by C514_RS0108495 or C514_RS0108140. MetaNetX MNXR757.
- L-arabinose <=> L-Ribulose in the cytosol. L-arabinose isomerase (EC 5.3.1.4), encoded by C514_RS0103840. MetaNetX MNXR5440.
- D-ribose <=> D-ribulose in the cytosol. D ribose aldose ketose isomerase, encoded by C514_RS0101270. MetaNetX MNXR71594.
- gamma-D-Galactonolactone + H2O <=> D-Galactonate + H+ in the cytosol. D-Galactono-1,4-lactone hydroxyacylhydrolase, encoded by pth.
- D-glucuronate <=> D-Fructuronate in the cytosol. glucuronate isomerase (D-glucuronate) (EC 5.3.1.12), encoded by hisA. MetaNetX MNXR2849.
- D-Galacturonate <=> D-Tagaturonate in the cytosol. glucuronate isomerase (D-galacturonate) (EC 5.3.1.12), encoded by hisA. MetaNetX MNXR84894.
- D-Mannonate => 2-Dehydro-3-deoxy-D-gluconate + H2O in the cytosol. D-mannonate hydrolyase (EC 4.2.1.8), encoded by CCVT_RS01320. MetaNetX MNXR3617.
- L-Ribulose 5-phosphate <=> L-Xylulose 5-phosphate in the cytosol. L-ribulose-5-phosphate 3-epimerase (EC 5.1.3.22, 5.-.-.-), encoded by 1121268.3.820_38.peg. MetaNetX MNXR5347.
- Undecaprenyl phosphate + UDP-D-galactose(2-) <=> alpha-D-Galactosyl-diphosphoundecaprenol + UMP in the cytosol. UDP galactose:undecaprenyl-phosphate galactose phosphotransferase, encoded by C514_RS0103835.
- UDPglucose <=> H2O + UDP-4-dehydro-6-deoxy-D-glucose in the cytosol. UDP-glucose 4,6-hydro-lyase (UDP-4-dehydro-6-deoxy-D-glucose-forming), encoded by CCVT_RS01320.
- H2O + 2 NAD+ + UDPglucose <=> 3 H+ + 2 NADH + UDP-D-glucuronate in the cytosol. UDPglucoseNAD+ oxidoreductase (EC 1.1.1.22), encoded by C514_RS0106720 or WP_018136975.1 or C514_RS0106710 or C514_RS0103915. MetaNetX MNXR70030.
- aldehydo-D-xylose <=> D-xylulose in the cytosol. xylose isomerase (EC 5.3.1.5), encoded by CCVT_RS07150 or C514_RS0101895. MetaNetX MNXR93714.

Genes: C514_RS0108565, C514_RS0108495, C514_RS0108140, C514_RS0103840, C514_RS0101270, pth, hisA, CCVT_RS01320, 1121268.3.820_38.peg, C514_RS0103835, C514_RS0106720, WP_018136975.1, C514_RS0106710, C514_RS0103915, CCVT_RS07150, C514_RS0101895